# Tyrosine metabolism - Desulfovibrio sp. G11
KEGG pathway def00350
Organism: Desulfovibrio sp. G11 (Prokaryotes > Bacteria > Thermodesulfobacteriota > Desulfovibrio)
Derived from the reference map by orthology, which does not show that the pathway is active here.
Class: Metabolism > Amino acid metabolism

## Reactions
  L-Tyrosine <=> 3-(4-Hydroxyphenyl)pyruvate. L-Tyrosine + 2-Oxoglutarate <=> 3-(4-Hydroxyphenyl)pyruvate + L-Glutamate (R00734, EC 2.6.1.1, 2.6.1.9). Catalysed by aspartate aminotransferase: CNY67_14455; histidinol-phosphate aminotransferase: hisC (CNY67_10430); aspartate aminotransferase: CNY67_01635.
  Succinate semialdehyde => Succinate. Succinate semialdehyde + NAD+ + H2O <=> Succinate + NADH + H+ (R00713, EC 1.2.1.16). Catalysed by succinate-semialdehyde dehydrogenase / glutarate-semialdehyde dehydrogenase: gabD (CNY67_02860).
  Succinate semialdehyde => Succinate. Succinate semialdehyde + NADP+ + H2O <=> Succinate + NADPH + H+ (R00714, EC 1.2.1.16, 1.2.1.79). Catalysed by succinate-semialdehyde dehydrogenase / glutarate-semialdehyde dehydrogenase: gabD.
  3,4-Dihydroxyphenylethyleneglycol <=> 3,4-Dihydroxymandelaldehyde. 3,4-Dihydroxyphenylethyleneglycol + NAD+ <=> 3,4-Dihydroxymandelaldehyde + NADH + H+ (R04880, EC 1.1.1.1). Catalysed by alcohol dehydrogenase: CNY67_02445.
